One subsystem of Path2Models BMID000000142685, a genome-scale metabolic model of Exiguobacterium antarcticum (strain B7): 6 reactions and 7 genes.
The model assigns no subsystems; reactions are grouped by the KEGG pathway of their KEGG reaction, so a group may be only a fragment of its pathway. Arrows are two-way because the pipeline did not curate directions.

1. (S)-3-Hydroxybutanoyl-CoA hydro-lyase, EC 4.2.1.-, 4.2.1.116, 4.2.1.17, 4.2.1.55
   H2O + crotonoyl-CoA(4-) <=> (S)-3-hydroxybutanoyl-CoA(4-)  (intracellular)
   Genes: Eab7_0370

2. (S)-3-Hydroxybutanoyl-CoA:NADP+ oxidoreductase, EC 1.1.1.157, 1.1.1.35
   H(+) + acetoacetyl-CoA(4-) + NADPH <=> (S)-3-hydroxybutanoyl-CoA(4-) + NADP(+)  (intracellular)
   Genes: Eab7_0372 or Eab7_2198

3. Acetyl-CoA:acetyl-CoA C-acetyltransferase, EC 2.3.1.16, 2.3.1.9
   CoA + acetoacetyl-CoA(4-) <=> 2 acetyl-CoA(4-)  (intracellular)
   Genes: Eab7_1131

4. acetaldehyde:NAD+ oxidoreductase (CoA-acetylating), EC 1.2.1.10
   H(+) + NADH(2-) + acetyl-CoA(4-) <=> CoA + acetaldehyde + NAD(+)  (intracellular)
   Genes: Eab7_1181

5. 4-Carboxymuconolactone carboxy-lyase, EC 4.1.1.44
   H(+) + 2-(carboxylatomethyl)-5-oxo-2,5-dihydro-2-furoate(2-) <=> CO(2) + 5-oxo-4,5-dihydro-2-furylacetate  (intracellular)
   Genes: Eab7_2668

6. R03966, EC 5.3.2.-, 5.3.2.6
   (3E)-2-oxohex-3-enedioate <=> (3E)-2-oxohex-3-enedioate  (intracellular)
   Genes: Eab7_0229

Subsystem: Benzoate degradation